# Protein biosynthesis > organelle machinery > mitochondrial ribosome > large ribosomal subunit proteome > component mtRPL20

Organism: Physcomitrium patens
Source: MapMan bin assignment (PLAZA 5.0)

Genes assigned to this bin (1):
- LOC112272940 (uncharacterized LOC112272940)

Identifier: 17.7.1.1.19
Parent bin: Protein biosynthesis > organelle machinery > mitochondrial ribosome > large ribosomal subunit proteome
